Glyoxylate and dicarboxylate metabolism in Xanthomonas oryzae pv oryzae PXO99A
Subsystem of EMBL GEMs Xanthomonas oryzae pv oryzae PXO99A, a genome-scale metabolic model of Xanthomonas oryzae pv oryzae PXO99A. It holds 3 reactions and 2 genes.
The model file names no subsystems; reactions are grouped by the subsystem or pathway that their identifiers have in BiGG, VMH, KEGG or MetaCyc, so a group may be only a fragment of its pathway.

1. Glyoxylate oxidase (GLXO1)
   Glyoxylate + H2O + NAD+ -> 2 H+ + NADH + Oxalate  (cytosol)
   Genes: WP_012444244.1

2. Glycine oxidase (GLYO1), EC 1.4.3.19, 1.4.3.3
   Glycine + H2O + O2 -> Glyoxylate + Hydrogen peroxide + Ammonium  (cytosol)
   Genes: WP_011259667.1

3. Serine-glyoxilate aminotransferase (SPT_syn), EC 2.6.1.45
   Glyoxylate + L-Serine <-> Glycine + Hydroxypyruvate  (cytosol)